Cell cycle organisation > mitosis and meiosis > sister chromatid separation > cohesin establishment
Digitaria exilis, MapMan bin assignment (PLAZA 5.0)

Identifier: 13.3.4.3
Parent bin: Cell cycle organisation > mitosis and meiosis > sister chromatid separation
Child terms with annotated genes: Cell cycle organisation > mitosis and meiosis > sister chromatid separation > cohesin establishment > cohesin cofactor (WAPL) (2); Cell cycle organisation > mitosis and meiosis > sister chromatid separation > cohesin establishment > cohesin cofactor (PDS5) (7); Cell cycle organisation > mitosis and meiosis > sister chromatid separation > cohesin establishment > N-acetyltransferase cohesin cofactor (CTF7) (2)

Cell cycle organisation > mitosis and meiosis > sister chromatid separation > cohesin establishment > cohesin cofactor (WAPL) (2):
- Dexi9A01G0019400
- Dexi9B01G0018950

Cell cycle organisation > mitosis and meiosis > sister chromatid separation > cohesin establishment > cohesin cofactor (PDS5) (7):
- Dexi1A01G0020180
- Dexi1A01G0020320
- Dexi1A01G0020330
- Dexi1B01G0019000
- Dexi4A01G0011630
- Dexi4B01G0011830
- Dexi5B01G0033780

Cell cycle organisation > mitosis and meiosis > sister chromatid separation > cohesin establishment > N-acetyltransferase cohesin cofactor (CTF7) (2):
- Dexi7A01G0011460
- Dexi7B01G0012220
